Organism: Deinococcus aerius. Proteins placed by automatic annotation (unreviewed entries).

Sub-pathway: ADP-L-glycero-beta-D-manno-heptose from D-glycero-beta-D-manno-heptose 7-phosphate
Step 1 of 4: D-glycero-beta-D-manno-heptose-7-phosphate kinase (EC 2.7.1.167); D-glycero-beta-D-manno-heptose 1-phosphate adenylyltransferase (EC 2.7.7.70). Genes: hldE (DAERI_210018, A0A2I9D0H9)
  D-glycero-beta-D-manno-heptose 7-phosphate + ATP = D-glycero-beta-D-manno-heptose 1,7-bisphosphate + ADP + H(+) [RHEA:27473]
  D-glycero-beta-D-manno-heptose 1-phosphate + ATP + H(+) = ADP-D-glycero-beta-D-manno-heptose + diphosphate [RHEA:27465]

Pathway: ADP-L-glycero-beta-D-manno-heptose biosynthesis (nucleotide-sugar biosynthesis) in Deinococcus aerius.
